# Integrated stress response (ISR) signaling pathway - Ectothiorhodospiraceae bacterium BW-2
KEGG pathway ebx04156
Organism: Ectothiorhodospiraceae bacterium BW-2 (Prokaryotes > Bacteria > other Gammaproteobacteria > unclassified Ectothiorhodospiraceae)
Genes are placed on KEGG's reference pathway by orthology. The organism may not use every step.
Only part of this genome's gene assignments is listed here.
Class: Cellular Processes > Cell growth and death

Genes
groL (D5085_09450): chaperonin GroEL [K04077; EC 5.6.1.7]
htpG (D5085_16215): molecular chaperone HtpG [K04079]
